EMBL GEMs Labrenzia alba CECT 7551: Valine, leucine, and isoleucine metabolism
Organism: Labrenzia alba CECT 7551
22 reactions and 32 genes.
The model file names no subsystems; reactions are grouped by the subsystem or pathway that their identifiers have in BiGG, VMH, KEGG or MetaCyc, so a group may be only a fragment of its pathway.

1. 3-hydroxyisobutyryl-CoA hydrolase (3HBCOAHL), EC 3.1.2.4
   H2O + (S)-3-Hydroxyisobutyryl-CoA → CoA + H+ + 3-Hydroxy-2-methylpropanoate  (cytosol)
   Genes: WP_055678036.1

2. 3-hydroxyisobutyrate dehydrogenase (HIBDkt), EC 1.1.1.35
   NAD+ + 3-Hydroxy-2-methylpropanoate → H+ + NADH + (S)-Methylmalonate semialdehyde  (cytosol)
   Genes: WP_055674888.1 or WP_055676852.1

3. Acyl CoA dehydrogenase  isobutyryl CoA (ACOADH2), EC 1.3.99.2
   O2 + 2 Isobutyryl-CoA → 2 H2O + 2 2-Methylprop-2-enoyl-CoA  (cytosol)
   Genes: WP_055674401.1

4. Dihydroxy-acid dehydratase (2,3-dihydroxy-3-methylbutanoate) (DHAD1), EC 4.2.1.9
   (R)-2,3-Dihydroxy-3-methylbutanoate → 3-Methyl-2-oxobutanoate + H2O  (cytosol)
   Genes: WP_055675470.1 or WP_055675909.1 or WP_055676631.1 or WP_055677436.1 or WP_055679357.1

5. 2-isopropylmalate synthase (IPPS), EC 2.3.3.13
   3-Methyl-2-oxobutanoate + Acetyl-CoA + H2O → 3-Carboxy-3-hydroxy-4-methylpentanoate + CoA + H+  (cytosol)
   Genes: WP_055675634.1 or WP_055676747.1

6. 2-isopropylmalate hydratase (IPPMIb), EC 4.2.1.33
   2-Isopropylmaleate + H2O ⇌ 3-Carboxy-3-hydroxy-4-methylpentanoate  (cytosol)
   Genes: WP_055679509.1 or (WP_055677801.1 and WP_055679509.1) or (WP_055678555.1 and WP_055678556.1)

7. Valine dehydrogenase (VALDHr), EC 1.4.1.23, 1.4.1.9
   H2O + NAD+ + L-Valine ⇌ 3-Methyl-2-oxobutanoate + H+ + NADH + Ammonium  (cytosol)
   Genes: WP_055677706.1

8. Valine transaminase (VALTA), EC 2.6.1.6
   2-Oxoglutarate + L-Valine ⇌ 3-Methyl-2-oxobutanoate + L-Glutamate  (cytosol)
   Genes: WP_055674270.1 or WP_055674563.1 or WP_055679172.1

9. Valine-pyruvate aminotransferase (VPAMTr), EC 2.6.1.66
   3-Methyl-2-oxobutanoate + L-Alanine → Pyruvate + L-Valine  (cytosol)
   Genes: WP_055675293.1

10. 2-aceto-2-hydroxybutanoate synthase (ACHBS), EC 2.2.1.6
   2-Oxobutanoate + H+ + Pyruvate → (S)-2-Aceto-2-hydroxybutanoate + CO2  (cytosol)
   Genes: WP_055678190.1 or (WP_055676207.1 and WP_055676208.1) or (WP_055676208.1 and WP_082436717.1)

11. Ketol-acid reductoisomerase (2-Acetolactate) (KARA2), EC 1.1.1.86
   (S)-2-Aceto-2-hydroxybutanoate + H+ + NADPH ⇌ (R)-2,3-Dihydroxy-3-methylpentanoate + NADP+  (cytosol)
   Genes: WP_055675617.1

12. Dihydroxy-acid dehydratase (2,3-dihydroxy-3-methylpentanoate) (DHAD2), EC 4.2.1.9
   (R)-2,3-Dihydroxy-3-methylpentanoate → (S)-3-Methyl-2-oxopentanoate + H2O  (cytosol)
   Genes: WP_055675470.1 or WP_055675909.1 or WP_055676631.1 or WP_055677436.1 or WP_055679357.1

13. Isoleucine transaminase (ILETA), EC 2.6.1.42
   2-Oxoglutarate + L-Isoleucine ⇌ (S)-3-Methyl-2-oxopentanoate + L-Glutamate  (cytosol)
   Genes: WP_055674270.1 or WP_055674563.1 or WP_055679172.1

14. Leucine transaminase (LEUTA), EC 2.6.1.67
   2-Oxoglutarate + L-Leucine ⇌ 4-Methyl-2-oxopentanoate + L-Glutamate  (cytosol)
   Genes: WP_055674270.1 or WP_055679172.1

15. Leucine transaminase (irreversible) (LEUTAi), EC 2.6.1.67
   4-Methyl-2-oxopentanoate + L-Glutamate → 2-Oxoglutarate + L-Leucine  (cytosol)
   Genes: WP_055674270.1 or WP_055674563.1

16. L leucine dehydrogenase (LLEUDr), EC 1.4.1.9
   H2O + L-Leucine + NAD+ ⇌ 4-Methyl-2-oxopentanoate + H+ + NADH + Ammonium  (cytosol)
   Genes: WP_055677706.1

17. Acetolactate synthase (ACLS), EC 2.2.1.6
   H+ + 2 Pyruvate → (S)-2-Acetolactate + CO2  (cytosol)
   Genes: WP_055678097.1 or WP_055678190.1 or (WP_055676207.1 and WP_055676208.1) or (WP_055676208.1 and WP_082436717.1)

18. Ketol-acid reductoisomerase (2,3-dihydroxy-3-methylbutanoate) (KARA1), EC 1.1.1.86
   (R)-2,3-Dihydroxy-3-methylbutanoate + NADP+ ⇌ (S)-2-Acetolactate + H+ + NADPH  (cytosol)
   Genes: WP_055675617.1

19. 3-isopropylmalate dehydrogenase (IPMD), EC 1.1.1.85
   3-Carboxy-2-hydroxy-4-methylpentanoate + NAD+ → 3-Carboxy-4-methyl-2-oxopentanoate + H+ + NADH  (cytosol)
   Genes: WP_055675578.1 or WP_055679136.1

20. 2-Oxo-4-methyl-3-carboxypentanoate decarboxylation (OMCDC), EC 1.1.1.85
   3-Carboxy-4-methyl-2-oxopentanoate + H+ → 4-Methyl-2-oxopentanoate + CO2  (cytosol)
   Genes: WP_055675578.1 (can also be spontaneous)

21. 3-isopropylmalate dehydratase (IPPMIa), EC 4.2.1.33
   3-Carboxy-2-hydroxy-4-methylpentanoate ⇌ 2-Isopropylmaleate + H2O  (cytosol)
   Genes: WP_055679509.1 or (WP_055677801.1 and WP_055679509.1) or (WP_055678555.1 and WP_055678556.1)

22. L-threonine deaminase (THRD_L), EC 4.3.1.19
   L-Threonine → 2-Oxobutanoate + Ammonium  (cytosol)
   Genes: WP_055676357.1 or WP_055676856.1 or WP_055677862.1 or WP_055678184.1

Genes: WP_055678036.1, WP_055678190.1, WP_055676207.1, WP_055676208.1, WP_082436717.1, WP_055678097.1, WP_055674401.1, WP_055675470.1, WP_055675909.1, WP_055676631.1, WP_055677436.1, WP_055679357.1, WP_055674888.1, WP_055676852.1, WP_055674270.1, WP_055674563.1, WP_055679172.1, WP_055675578.1, WP_055679136.1, WP_055679509.1, WP_055677801.1, WP_055678555.1, WP_055678556.1, WP_055675634.1, WP_055676747.1, WP_055675617.1, WP_055677706.1, WP_055676357.1, WP_055676856.1, WP_055677862.1, WP_055678184.1, WP_055675293.1